One carbon pool by folate - Mycobacteroides sp. PCS013
KEGG pathway myy00670
Organism: Mycobacteroides sp. PCS013
Projected from a reference pathway through KEGG orthologs, so not all of it need apply to this organism.
Only part of this genome's gene assignments is listed here.
Class: Metabolism > Metabolism of cofactors and vitamins

Methionine degradation (module M00035, partly present):
(1) L-Methionine => S-Adenosyl-L-methionine. Orthophosphate + Diphosphate + S-Adenosyl-L-methionine <=> ATP + L-Methionine + H2O (R00177, EC 2.5.1.6). Catalysed by S-adenosylmethionine synthetase: metK (RHO23_09345).
(2) S-Adenosyl-L-methionine => S-Adenosyl-L-homocysteine. Reaction R04858.
(3) S-Adenosyl-L-homocysteine => L-Homocysteine. S-Adenosyl-L-homocysteine + H2O <=> Adenosine + L-Homocysteine (R00192, EC 3.13.2.1). Catalysed by adenosylhomocysteinase: ahcY (RHO23_13865).
(4) L-Serine + L-Homocysteine => L-Cystathionine. Reaction R01290.

Further reactions:
Tetrahydrofolate <=> 5,10-Methylenetetrahydrofolate. [Protein]-S8-aminomethyldihydrolipoyllysine + Tetrahydrofolate <=> Dihydrolipoylprotein + 5,10-Methylenetetrahydrofolate + Ammonia (R04125, EC 2.1.2.10). Catalysed by glycine cleavage system T protein (aminomethyltransferase): gcvT (RHO23_05250).
5,10-Methylenetetrahydrofolate <=> Tetrahydrofolate. 5,10-Methylenetetrahydrofolate + dUMP + NADPH + H+ <=> Tetrahydrofolate + dTMP + NADP+ (R06613, EC 2.1.1.148). Catalysed by thymidylate synthase (FAD): thyX (RHO23_10830).
5,10-Methenyltetrahydrofolate => Folinic acid. Folinic acid <=> 5,10-Methenyltetrahydrofolate + H2O (R02300, EC 2.1.2.10). Catalysed by glycine cleavage system T protein (aminomethyltransferase): gcvT.
10-Formyltetrahydrofolate => Tetrahydrofolate. 10-Formyltetrahydrofolate + H2O <=> Formate + Tetrahydrofolate (R00944, EC 3.5.1.10). Catalysed by formyltetrahydrofolate deformylase: purU (RHO23_02400).
10-Formyltetrahydrofolate <=> Tetrahydrofolate. 10-Formyltetrahydrofolate + 1-(5'-Phosphoribosyl)-5-amino-4-imidazolecarboxamide <=> Tetrahydrofolate + 1-(5'-Phosphoribosyl)-5-formamido-4-imidazolecarboxamide (R04560, EC 2.1.2.3). Catalysed by phosphoribosylaminoimidazolecarboxamide formyltransferase / IMP cyclohydrolase: purH (RHO23_01180).

Other genes on the map:
lpdA (RHO23_17430): dihydrolipoyl dehydrogenase [K00382; EC 1.8.1.4]
